Pathway: One carbon pool by folate - Macrococcoides caseolyticum
KEGG pathway mcl00670
Organism: Macrococcoides caseolyticum (Prokaryotes > Bacteria > Bacilli > Macrococcoides)
Projected from a reference pathway through KEGG orthologs, so not all of it need apply to this organism.
Class: Metabolism > Metabolism of cofactors and vitamins

[C1-unit interconversion, prokaryotes (module M00140, complete in this genome)]
(1) Tetrahydrofolate <=> 5,10-Methylenetetrahydrofolate. 5,10-Methylenetetrahydrofolate + Glycine + H2O <=> Tetrahydrofolate + L-Serine (R00945, EC 2.1.2.1). Catalysed by glycine hydroxymethyltransferase: glyA (MCCL_1766).
(2) 5,10-Methylenetetrahydrofolate <=> 5,10-Methenyltetrahydrofolate. 5,10-Methylenetetrahydrofolate + NADP+ <=> 5,10-Methenyltetrahydrofolate + NADPH (R01220, EC 1.5.1.5). Catalysed by methylenetetrahydrofolate dehydrogenase (NADP+) / methenyltetrahydrofolate cyclohydrolase: folD (MCCL_0686).
(3) 5,10-Methenyltetrahydrofolate <=> 10-Formyltetrahydrofolate. 5,10-Methenyltetrahydrofolate + H2O <=> 10-Formyltetrahydrofolate + H+ (R01655, EC 3.5.4.9). Catalysed by methylenetetrahydrofolate dehydrogenase (NADP+) / methenyltetrahydrofolate cyclohydrolase: folD.
(4) 10-Formyltetrahydrofolate <=> Tetrahydrofolate. Tetrahydrofolate + Formate + ATP <=> ADP + Orthophosphate + 10-Formyltetrahydrofolate (R00943, EC 6.3.4.3). Catalysed by formate--tetrahydrofolate ligase: MCCL_1408.

[Further reactions]
- L-Cystathionine => L-Cysteine. L-Cystathionine + H2O <=> L-Cysteine + Ammonia + 2-Oxobutanoate (R01001, EC 4.4.1.1). Catalysed by cystathionine gamma-lyase / homocysteine desulfhydrase: MCCL_1790.
- L-Methionine => S-Adenosyl-L-methionine. Orthophosphate + Diphosphate + S-Adenosyl-L-methionine <=> ATP + L-Methionine + H2O (R00177, EC 2.5.1.6). Catalysed by S-adenosylmethionine synthetase: metK (MCCL_1498).
- Tetrahydrofolate <=> 5,10-Methylenetetrahydrofolate. [Protein]-S8-aminomethyldihydrolipoyllysine + Tetrahydrofolate <=> Dihydrolipoylprotein + 5,10-Methylenetetrahydrofolate + Ammonia (R04125, EC 2.1.2.10). Catalysed by glycine cleavage system T protein (aminomethyltransferase): gcvT1 (MCCL_1181).
- 5,10-Methylenetetrahydrofolate <=> Dihydrofolate. dUMP + 5,10-Methylenetetrahydrofolate <=> Dihydrofolate + dTMP (R02101, EC 2.1.1.45). Catalysed by thymidylate synthase: thyA (MCCL_1078).
- Dihydrofolate <=> Tetrahydrofolate. Tetrahydrofolate + NAD+ <=> Dihydrofolate + NADH + H+ (R00936, EC 1.5.1.3). Catalysed by dihydrofolate reductase: dfrB (MCCL_1077).
- Dihydrofolate <=> Tetrahydrofolate. Tetrahydrofolate + NADP+ <=> Dihydrofolate + NADPH + H+ (R00939, EC 1.5.1.3). Catalysed by dihydrofolate reductase: dfrB.
- 5,10-Methylenetetrahydrofolate <=> Tetrahydrofolate. 5,10-Methylenetetrahydrofolate + dUMP + NADPH + H+ <=> Tetrahydrofolate + dTMP + NADP+ (R06613, EC 2.1.1.148). Catalysed by thymidylate synthase (FAD): MCCL_plsB0052.
- 5,10-Methenyltetrahydrofolate => Folinic acid. Folinic acid <=> 5,10-Methenyltetrahydrofolate + H2O (R02300, EC 2.1.2.10). Catalysed by glycine cleavage system T protein (aminomethyltransferase): gcvT1.
- Folinic acid => 5,10-Methenyltetrahydrofolate. ATP + Folinic acid + H+ <=> ADP + Orthophosphate + 5,10-Methenyltetrahydrofolate (R02301, EC 6.3.3.2). Catalysed by 5-formyltetrahydrofolate cyclo-ligase: MCCL_1193.
- 5,10-Methenyltetrahydrofolate => Tetrahydrofolate. 5'-Phosphoribosylglycinamide + 5,10-Methenyltetrahydrofolate + H2O <=> 5'-Phosphoribosyl-N-formylglycinamide + Tetrahydrofolate (R04326, EC 2.1.2.2). Catalysed by phosphoribosylglycinamide formyltransferase 1: purN (MCCL_0695).
- 10-Formyltetrahydrofolate <=> Tetrahydrofolate. 10-Formyltetrahydrofolate + 5'-Phosphoribosylglycinamide <=> Tetrahydrofolate + 5'-Phosphoribosyl-N-formylglycinamide (R04325, EC 2.1.2.2). Catalysed by phosphoribosylglycinamide formyltransferase 1: purN.
- 10-Formyltetrahydrofolate <=> Tetrahydrofolate. 10-Formyltetrahydrofolate + 1-(5'-Phosphoribosyl)-5-amino-4-imidazolecarboxamide <=> Tetrahydrofolate + 1-(5'-Phosphoribosyl)-5-formamido-4-imidazolecarboxamide (R04560, EC 2.1.2.3). Catalysed by phosphoribosylaminoimidazolecarboxamide formyltransferase / IMP cyclohydrolase: purH (MCCL_0696).
- L-Homocysteine => L-Methionine. S-Methyl-L-methionine + L-Homocysteine <=> 2 L-Methionine (R11063, EC 2.1.1.10). Catalysed by homocysteine S-methyltransferase: MCCL_0330.
- Folate => Tetrahydrofolate. Tetrahydrofolate + 2 NAD+ <=> Folate + 2 NADH + 2 H+ (R00937, EC 1.5.1.3). Catalysed by dihydrofolate reductase: dfrB.
- Folate => Tetrahydrofolate. Tetrahydrofolate + 2 NADP+ <=> Folate + 2 NADPH + 2 H+ (R00940, EC 1.5.1.3). Catalysed by dihydrofolate reductase: dfrB.
- Folate <=> Dihydrofolate. Dihydrofolate + NAD+ <=> Folate + NADH + H+ (R02235, EC 1.5.1.3). Catalysed by dihydrofolate reductase: dfrB.
- Folate <=> Dihydrofolate. Dihydrofolate + NADP+ <=> Folate + NADPH + H+ (R02236, EC 1.5.1.3). Catalysed by dihydrofolate reductase: dfrB.

[Other genes on the map]
- gcvP1 (MCCL_1180): glycine cleavage system P protein subunit 1 [K00282; EC 1.4.4.2]
- gcvP2 (MCCL_1179): glycine cleavage system P protein subunit 2 [K00283; EC 1.4.4.2]
- pdhD (MCCL_0713): dihydrolipoamide dehydrogenase subunit E3 [K00382; EC 1.8.1.4]
- MCCL_0536: glycine cleavage system H protein [K02437]

[Modules complete in this genome]
- Tetrahydrofolate biosynthesis, GTP => THF (M00126)
- C1-unit interconversion, prokaryotes (M00140)
- Glycine cleavage system (M00621)
